Carbohydrate-active enzymes of one genome, by CAZy family (locus or protein name [GenBank protein]).
Glycoside Hydrolases (GH) in 76 proteins; GlycosylTransferases (GT) in 43 proteins; Polysaccharide Lyases (PL) in 1 proteins; Carbohydrate Esterases (CE) in 6 proteins; Auxiliary Activitys (AA) in 1 proteins; Carbohydrate-Binding Modules (CBM) in 15 proteins

GH1
  WP8W19C02_31170 [BBT91497.1]
  WP8W19C02_33410 [BBT91721.1]
  WP8W19C02_13680 [BBT89748.1]
  WP8W19C02_36780 [BBT92058.1]
  WP8W19C02_00500 [BBT88430.1]
  WP8W19C02_35720 [BBT91952.1]
  WP8W19C02_37550 [BBT92135.1]
GH2
  WP8W19C02_09550 (LacZ) [BBT89335.1]
GH3
  WP8W19C02_17390 (NagZ) [BBT90119.1]
  WP8W19C02_31090 [BBT91489.1]
  WP8W19C02_18760 [BBT90256.1]
GH4
  WP8W19C02_33960 [BBT91776.1]
  WP8W19C02_18390 [BBT90219.1]
  WP8W19C02_00200 [BBT88400.1]
GH5
  WP8W19C02_05050 [BBT88885.1]
GH8
  WP8W19C02_43670 [BBT92747.1]
  WP8W19C02_43590 [BBT92739.1]
GH13
  WP8W19C02_29210 [BBT91301.1]
  WP8W19C02_04480 [BBT88828.1]
  WP8W19C02_43900 [BBT92770.1]
  WP8W19C02_26090 [BBT90989.1]
  WP8W19C02_23500 [BBT90730.1]
  WP8W19C02_37200 [BBT92100.1]
GH18
  WP8W19C02_18070 [BBT90187.1]
GH18+CBM5+CBM5
  WP8W19C02_14420 [BBT89822.1]
GH19
  WP8W19C02_15290 [BBT89909.1]
GH19+CBM73
  WP8W19C02_14440 [BBT89824.1]
GH20
  WP8W19C02_04530 [BBT88833.1]
GH23
  WP8W19C02_06030 [BBT88983.1]
  WP8W19C02_34240 (MltF) [BBT91804.1]
  WP8W19C02_38190 (MltC) [BBT92199.1]
  WP8W19C02_27710 (EmtA) [BBT91151.1]
  WP8W19C02_14430 [BBT89823.1]
GH23+CBM50+CBM50
  WP8W19C02_07940 [BBT89174.1]
GH24
  WP8W19C02_25350 [BBT90915.1]
  WP8W19C02_10610 [BBT89441.1]
  WP8W19C02_43460 (fragment) [BBT92726.1]
  WP8W19C02_20050 [BBT90385.1]
GH28
  WP8W19C02_23320 [BBT90712.1]
GH31
  WP8W19C02_13730 [BBT89753.1]
  WP8W19C02_00860 [BBT88466.1]
GH32
  WP8W19C02_23640 [BBT90744.1]
  WP8W19C02_36940 [BBT92074.1]
GH33
  WP8W19C02_23030 [BBT90683.1]
GH36
  WP8W19C02_44950 [BBT92875.1]
GH37
  WP8W19C02_43430 (TreF) [BBT92723.1]
  WP8W19C02_27670 (TreA) [BBT91147.1]
GH42
  WP8W19C02_16210 [BBT90001.1]
GH43
  WP8W19C02_07010 [BBT89081.1]
GH43+CBM91
  WP8W19C02_04670 [BBT88847.1]
GH53
  WP8W19C02_16200 [BBT90000.1]
GH65
  WP8W19C02_26020 [BBT90982.1]
GH73
  WP8W19C02_17120 (FlgJ) [BBT90092.1]
GH77
  WP8W19C02_42420 [BBT92622.1]
GH88
  WP8W19C02_38800 [BBT92260.1]
GH102
  WP8W19C02_36570 [BBT92037.1]
GH103
  WP8W19C02_35530 [BBT91933.1]
GH105
  WP8W19C02_28630 [BBT91243.1]
GH127
  WP8W19C02_44040 [BBT92784.1]
GH154
  WP8W19C02_38820 [BBT92262.1]
GH186
  WP8W19C02_16810 (MdoG) [BBT90061.1]
  WP8W19C02_22680 (MdoD) [BBT90648.1]
GHnc
  WP8W19C02_P20080 [BBT93088.1]
  WP8W19C02_43890 [BBT92769.1]
  WP8W19C02_36200 [BBT92000.1]
  WP8W19C02_P10490 [BBT93002.1]
  WP8W19C02_00270 [BBT88407.1]
  WP8W19C02_17290 [BBT90109.1]
GT2
  WP8W19C02_01160 [BBT88496.1]
  WP8W19C02_01080 [BBT88488.1]
  WP8W19C02_43030 [BBT92683.1]
  WP8W19C02_30390 (WcaA) [BBT91419.1]
  WP8W19C02_16820 (MdoH) [BBT90062.1]
  WP8W19C02_30140 [BBT91394.1]
  WP8W19C02_01100 [BBT88490.1]
  WP8W19C02_10910 (YfdH) [BBT89471.1]
  WP8W19C02_38420 (PgaC) [BBT92222.1]
  WP8W19C02_30350 (WcaE) [BBT91415.1]
  WP8W19C02_43180 (ArnC) [BBT92698.1]
  WP8W19C02_43610 [BBT92741.1]
GT4
  WP8W19C02_01120 [BBT88492.1]
  WP8W19C02_30240 (WcaL) [BBT91404.1]
  WP8W19C02_01240 [BBT88504.1]
  WP8W19C02_01110 [BBT88491.1]
  WP8W19C02_30130 [BBT91393.1]
  WP8W19C02_30300 (WcaI) [BBT91410.1]
GT5
  WP8W19C02_42500 (GlgA) [BBT92630.1]
GT9
  WP8W19C02_01180 [BBT88498.1]
  WP8W19C02_01130 [BBT88493.1]
  WP8W19C02_01190 [BBT88499.1]
GT17
  WP8W19C02_24970 [BBT90877.1]
GT19
  WP8W19C02_07700 (LpxB) [BBT89150.1]
GT20
  WP8W19C02_28870 (OtsA) [BBT91267.1]
GT26
  WP8W19C02_01480 (WecG) [BBT88528.1]
GT28
  WP8W19C02_06810 (MurG) [BBT89061.1]
GT30
  WP8W19C02_01090 [BBT88489.1]
GT35
  WP8W19C02_42430 [BBT92623.1]
  WP8W19C02_42490 [BBT92629.1]
GT51
  WP8W19C02_33930 [BBT91773.1]
  WP8W19C02_40600 (MtgA) [BBT92440.1]
  WP8W19C02_42240 [BBT92604.1]
  WP8W19C02_07390 [BBT89119.1]
GT56
  WP8W19C02_01460 (WecF) [BBT88526.1]
GT83
  WP8W19C02_43150 (ArnT) [BBT92695.1]
GT84+GH189+GH94
  WP8W19C02_P11200 [BBT93073.1]
GT119
  WP8W19C02_06800 (FtsW) [BBT89060.1]
  WP8W19C02_12230 [BBT89603.1]
GT120
  WP8W19C02_01470 (WzyE) [BBT88527.1]
GT121
  WP8W19C02_01150 [BBT88495.1]
GTnc
  WP8W19C02_30370 [BBT91417.1]
  WP8W19C02_15330 [BBT89913.1]
PL22
  WP8W19C02_37010 [BBT92081.1]
CE4
  WP8W19C02_16040 [BBT89984.1]
CE4+GH153
  WP8W19C02_38410 (PgaB) [BBT92221.1]
CE8
  WP8W19C02_13110 [BBT89691.1]
CE9
  WP8W19C02_12460 [BBT89626.1]
CE11
  WP8W19C02_06870 (LpxC) [BBT89067.1]
CEnc
  WP8W19C02_18400 (ChbG) [BBT90220.1]
AA10+CBM73
  WP8W19C02_04540 [BBT88834.1]
CBM5
  WP8W19C02_39260 [BBT92306.1]
CBM34+GH13
  WP8W19C02_08900 [BBT89270.1]
CBM48+GH13
  WP8W19C02_23510 [BBT90731.1]
  WP8W19C02_42520 (GlgX) [BBT92632.1]
  WP8W19C02_23490 [BBT90729.1]
  WP8W19C02_42530 (GlgB) [BBT92633.1]
CBM50
  WP8W19C02_28450 [BBT91225.1]
  WP8W19C02_37410 [BBT92121.1]
  WP8W19C02_38790 [BBT92259.1]
  WP8W19C02_36030 (NlpD) [BBT91983.1]

Together, these records describe Enterobacter cloacae WP8-W19-CRE-02.